L-phenylalanine degradation in Streptomyces sedi

Class: Amino-acid degradation. Proteins placed by automatic annotation (unreviewed entries).

Sub-pathway: acetoacetate and fumarate from L-phenylalanine
Step 4 of 6: homogentisate 1,2-dioxygenase (EC 1.13.11.5). Genes: hmgA (FH715_24265, A0A5C4UTT3)
  homogentisate + O2 = 4-maleylacetoacetate + H(+) [RHEA:15449]

Not placed at a step:
Other members. Genes: fahA (FH715_18375, A0A5C4UYN0)
